Dimethylallyl diphosphate biosynthesis in Antarcticibacterium arcticum

Class: Isoprenoid biosynthesis. Proteins placed by automatic annotation (unreviewed entries).

Other members. Genes: FK178_07885 (A0A5B8YJ33)
